# Vitamin digestion and absorption - Acropora digitifera (stony coral)
KEGG pathway adf04977
Organism: Acropora digitifera (stony coral) (Eukaryotes > Animals > other Eumetazoa > Cnidarians)
Derived from the reference map by orthology, which does not show that the pathway is active here.
Class: Organismal Systems > Digestive system

Interactions and regulation (reference wiring, genes placed by orthology):
Key: -> activation, -| inhibition, => induced expression, =| repressed expression, --- binding, -+- dissociation, ..> indirect effect, -/- lost interaction, ... state change.
Cyanocobalamin/Methylcobalamin/Cobamide coenzyme --- 107348610 [CUBN]/107353929 [CUBN]
Cyanocobalamin/Methylcobalamin/Cobamide coenzyme --- 107347741 [MMACHC]

Genes:
107348610: cubilin-like [K14616]
107353929: cubilin-like [K14616]
107337131: probable lysosomal cobalamin transporter [K14617]
107348746: ATP-binding cassette sub-family D member 4-like [K05678; EC 7.6.2.8]
107347741: methylmalonic aciduria and homocystinuria type C protein homolog [K14618; EC 1.16.1.6, 2.5.1.151]
107327252: multidrug resistance-associated protein 1-like [K05665; EC 7.6.2.3]
107335250: canalicular multispecific organic anion transporter 2-like [K05665; EC 7.6.2.3]
107343528: multidrug resistance-associated protein 1-like [K05665; EC 7.6.2.3]
107343530: multidrug resistance-associated protein 1-like [K05665; EC 7.6.2.3]
107329451: thiamine transporter 2-like [K14610]
107345661: riboflavin transporter 2-like [K14620]
107347912: solute carrier family 52, riboflavin transporter, member 3-like [K14620]
107333716: sodium-coupled monocarboxylate transporter 1-like [K14386]
107342505: sodium-coupled monocarboxylate transporter 1-like [K14386]
107349522: sodium-dependent multivitamin transporter-like [K14386]
107334363: proton-coupled folate transporter-like [K14613]
107334394: proton-coupled folate transporter-like [K14613]
107341074: proton-coupled folate transporter-like [K14613]
107348376: proton-coupled folate transporter-like [K14613]
107329024: pancreatic triacylglycerol lipase-like [K14073; EC 3.1.1.3]
107356119: pancreatic lipase-related protein 2-like [K14073; EC 3.1.1.3]
